A KEGG organism pathway
Organism: Parasedimentitalea marina (Prokaryotes > Bacteria > Alphaproteobacteria > Parasedimentitalea)
Derived from the reference map by orthology, which does not show that the pathway is active here.

Reaction sequence 1 (genes listed for only part of it):
Step 1: Dimethylallyl diphosphate + Isopentenyl diphosphate => Geranyl diphosphate. Dimethylallyl diphosphate + Isopentenyl diphosphate <=> Diphosphate + Geranyl diphosphate (R01658, EC 2.5.1.1). Catalysed by farnesyl diphosphate synthase: EBB79_20120.
Step 2: Geranyl diphosphate + Isopentenyl diphosphate => trans,trans-Farnesyl diphosphate. Geranyl diphosphate + Isopentenyl diphosphate <=> Diphosphate + trans,trans-Farnesyl diphosphate (R02003, EC 2.5.1.10). Catalysed by farnesyl diphosphate synthase: EBB79_20120.
Step 3: trans,trans-Farnesyl diphosphate + Isopentenyl diphosphate => Geranylgeranyl diphosphate. Reaction R02061. No gene is listed for this step.

Reaction sequence 2 (genes listed for only part of it):
Step 1: D-Glyceraldehyde 3-phosphate + Pyruvate <=> 1-Deoxy-D-xylulose 5-phosphate. Pyruvate + D-Glyceraldehyde 3-phosphate <=> 1-Deoxy-D-xylulose 5-phosphate + CO2 (R05636, EC 2.2.1.7). Catalysed by 1-deoxy-D-xylulose-5-phosphate synthase: dxs (EBB79_20125).
Step 2: 1-Deoxy-D-xylulose 5-phosphate => 2-C-Methyl-D-erythritol 4-phosphate. 2-C-Methyl-D-erythritol 4-phosphate + NADP+ <=> 1-Deoxy-D-xylulose 5-phosphate + NADPH + H+ (R05688, EC 1.1.1.267). Catalysed by 1-deoxy-D-xylulose-5-phosphate reductoisomerase: EBB79_10980.
Step 3: 2-C-Methyl-D-erythritol 4-phosphate => 4-(Cytidine 5'-diphospho)-2-C-methyl-D-erythritol. Reaction R05633. No gene is listed for this step.
Step 4: 4-(Cytidine 5'-diphospho)-2-C-methyl-D-erythritol => 2-Phospho-4-(cytidine 5'-diphospho)-2-C-methyl-D-erythritol. 4-(Cytidine 5'-diphospho)-2-C-methyl-D-erythritol + ATP <=> 2-Phospho-4-(cytidine 5'-diphospho)-2-C-methyl-D-erythritol + ADP (R05634, EC 2.7.1.148). Catalysed by 4-diphosphocytidyl-2-C-methyl-D-erythritol kinase: EBB79_02055.
Step 5: 2-Phospho-4-(cytidine 5'-diphospho)-2-C-methyl-D-erythritol => 2-C-Methyl-D-erythritol 2,4-cyclodiphosphate. Reaction R05637. No gene is listed for this step.
Step 6: 2-C-Methyl-D-erythritol 2,4-cyclodiphosphate => 1-Hydroxy-2-methyl-2-butenyl 4-diphosphate. 2-C-Methyl-D-erythritol 2,4-cyclodiphosphate + 2 Reduced ferredoxin <=> 1-Hydroxy-2-methyl-2-butenyl 4-diphosphate + H2O + 2 Oxidized ferredoxin (R08689, EC 1.17.7.1). Catalysed by (E)-4-hydroxy-3-methylbut-2-enyl-diphosphate synthase: EBB79_07900. Alternatively: 1-Hydroxy-2-methyl-2-butenyl 4-diphosphate + H2O + Oxidized flavodoxin <=> 2-C-Methyl-D-erythritol 2,4-cyclodiphosphate + Reduced flavodoxin (R10859, EC 1.17.7.3). Catalysed by (E)-4-hydroxy-3-methylbut-2-enyl-diphosphate synthase: EBB79_07900.
Step 7: 1-Hydroxy-2-methyl-2-butenyl 4-diphosphate => Isopentenyl diphosphate. 1-Hydroxy-2-methyl-2-butenyl 4-diphosphate + 2 Reduced ferredoxin + 2 H+ <=> Isopentenyl diphosphate + 2 Oxidized ferredoxin + H2O (R05884, EC 1.17.7.4). Catalysed by 4-hydroxy-3-methylbut-2-en-1-yl diphosphate reductase: EBB79_01030.
Step 8: Isopentenyl diphosphate <=> Dimethylallyl diphosphate (R01123, EC 5.3.3.2). Catalysed by isopentenyl-diphosphate Delta-isomerase: EBB79_00115.

Further reactions:
* Acetyl-CoA <=> Acetoacetyl-CoA. 2 Acetyl-CoA <=> CoA + Acetoacetyl-CoA (R00238, EC 2.3.1.16, 2.3.1.9). Catalysed by acetyl-CoA C-acetyltransferase: EBB79_02100, EBB79_07435, EBB79_19455, EBB79_21540, EBB79_22930; acetyl-CoA acyltransferase: EBB79_20265.
* trans-Anhydromevalonate 5-phosphate => Isopentenyl phosphate. trans-Anhydromevalonate 5-phosphate <=> Isopentenyl phosphate + CO2 (R12895, EC 4.1.1.126). Catalysed by flavin prenyltransferase: EBB79_05850.
* 1-Hydroxy-2-methyl-2-butenyl 4-diphosphate => Dimethylallyl diphosphate. Dimethylallyl diphosphate + 2 Oxidized ferredoxin + H2O <=> 1-Hydroxy-2-methyl-2-butenyl 4-diphosphate + 2 Reduced ferredoxin + 2 H+ (R08210, EC 1.17.7.4). Catalysed by 4-hydroxy-3-methylbut-2-en-1-yl diphosphate reductase: EBB79_01030.
* trans,trans-Farnesyl diphosphate => di-trans,poly-cis-Undecaprenyl diphosphate. trans,trans-Farnesyl diphosphate + 8 Isopentenyl diphosphate <=> di-trans,poly-cis-Undecaprenyl diphosphate + 8 Diphosphate (R06447, EC 2.5.1.31). Catalysed by undecaprenyl diphosphate synthase: EBB79_10990.
* trans,trans-Farnesyl diphosphate => all-trans-Octaprenyl diphosphate. trans,trans-Farnesyl diphosphate + 5 Isopentenyl diphosphate <=> all-trans-Octaprenyl diphosphate + 5 Diphosphate (R09248, EC 2.5.1.90). Catalysed by octaprenyl-diphosphate synthase: EBB79_02065.

This pathway is Terpenoid backbone biosynthesis - Parasedimentitalea marina.
KEGG pathway sedi00900
Class: Metabolism > Metabolism of terpenoids and polyketides

Terpenoids, also known as isoprenoids, are a large class of natural products consisting of isoprene (C5) units. There are two biosynthetic pathways, the mevalonate pathway and the non-mevalonate pathway or the MEP/DOXP pathway, for the terpenoid building blocks: isopentenyl diphosphate (IPP) and dimethylallyl diphosphate (DMAPP). The action of prenyltransferases then generates higher-order building blocks: geranyl diphosphate (GPP), farsenyl diphosphate (FPP), and geranylgeranyl diphosphate (GGPP), which are the precursors of monoterpenoids (C10), sesquiterpenoids (C15), and diterpenoids (C20), respectively. Condensation of these building blocks gives rise to the precursors of sterols (C30) and carotenoids (C40). The MEP/DOXP pathway is absent in higher animals and fungi, but in green plants the MEP/DOXP and mevalonate pathways co-exist in separate cellular compartments. The MEP/DOXP pathway, operating in the plastids, is responsible for the formation of essential oil monoterpenes and linalyl acetate, some sesquiterpenes, diterpenes, and carotenoids and phytol. The mevalonate pathway, operating in the cytosol, gives rise to triterpenes, sterols, and most sesquiterpenes.

Modules complete in this genome:
* C10-C20 isoprenoid biosynthesis, bacteria (M00364)
